Propanoate metabolism in Helicobacter bilis WiWa
Subsystem of AGORA2 Helicobacter bilis WiWa, a genome-scale metabolic model of Helicobacter bilis WiWa, version 2.01. It holds 9 reactions and 15 genes.
Reactions are grouped by the subsystem they have in other AGORA2 strains.

1. Acetoacetyl Coenzyme A:Acetate Coa-Transferase, EC 6.2.1.16
   Acetoacetate + ATP + CoA → Acetoacetyl-CoA + AMP + Diphosphate  (cytoplasm)
   Genes: (C826_RS09240 or C826_RS01640) and unknown gene
   Rhea 16120; KEGG R01357; MetaNetX MNXR95136

2. Acetate Coenzyme A Ligase (ADP-Forming), EC 6.2.1.13
   ATP + CoA + Propionate → ADP + phosphate + Propanoyl-CoA  (cytoplasm)
   Genes: unknown gene and (acs or C826_RS03085 or C826_RS06410)
   MetaNetX MNXR95221

3. 2-Methylcitrate Synthase, EC 2.3.3.5
   H2O + Oxaloacetate + Propanoyl-CoA → 2-methylcitrate(3-) + CoA + H+  (cytoplasm)
   Genes: C826_RS03075
   Rhea 23783; KEGG R00931; MetaNetX MNXR101417

4. 2-methylcitrate dehydratase, EC 4.2.1.79
   2-methylcitrate(3-) → (Z)-but-2-ene-1,2,3-tricarboxylate + H2O  (cytoplasm)
   Genes: prpD or C826_RS03070
   MetaNetX MNXR33677

5. S 2 Methyl 3 oxopropanoyl CoA pyruvate carboxyltransferase
   (S)-methylmalonyl-CoA(5-) + Pyruvate ⇌ Oxaloacetate + Propanoyl-CoA  (cytoplasm)
   Genes: M1L96_RS08555 or C826_RS07865
   MetaNetX MNXR84576

6. Malonyl CoA pyruvate carboxytransferase
   Malonyl-CoA + Pyruvate ⇌ Acetyl-CoA + Oxaloacetate  (cytoplasm)
   Genes: M1L96_RS08555 or C826_RS07865
   MetaNetX MNXR14578

7. ATP:branched-chain-fatty-acid 1-phosphotransferase
   ATP + H+ + Isobutyrate, 2-Methylpropanoate ⇌ 2-Methylpropanoyl phosphate + ADP  (cytoplasm)
   Genes: M1L96_RS08620

8. methylisocitrate lyase, EC 4.1.3.30
   (2S,3R)-3-hydroxybutane-1,2,3-tricarboxylate ⇌ Pyruvate + Succinate  (cytoplasm)
   Genes: C826_RS03080 or prpB
   MetaNetX MNXR3442

9. 3-Oxopropanoate:NADP+ oxidoreductase (decarboxylating, CoA-acetylating)
   CoA + 3-oxopropanoate + NADP+ ⇌ H+ + Malonyl-CoA + NADPH  (cytoplasm)
   Genes: M1L96_RS01300 or C826_RS00575
   MetaNetX MNXR8994